A KEGG organism pathway
Organism: Echinicola soli (Prokaryotes > Bacteria > Bacteroidota > Echinicola)
Projected from a reference pathway through KEGG orthologs, so not all of it need apply to this organism.
Only part of this genome's gene assignments is listed here.

[Genes]
- ligA (FKX85_18575): NAD-dependent DNA ligase LigA [K01972; EC 6.5.1.2]
- dnaB (FKX85_13940): replicative DNA helicase [K02314; EC 5.6.2.3]
- dnaG (FKX85_16545): DNA primase [K02316; EC 2.7.7.101]
- polA (FKX85_04845): DNA polymerase I [K02335; EC 2.7.7.7]
- dnaE (FKX85_09625): DNA polymerase III subunit alpha [K02337; EC 2.7.7.7]
- dnaN (FKX85_01445): DNA polymerase III subunit beta [K02338; EC 2.7.7.7]
- holA (FKX85_16085): DNA polymerase III subunit delta [K02340; EC 2.7.7.7]
- FKX85_08440: hypothetical protein [K02341; EC 2.7.7.7]
- FKX85_04020: 3'-5' exonuclease [K02342; EC 2.7.7.7]
- FKX85_12305: DNA polymerase III subunit epsilon [K02342; EC 2.7.7.7]
- FKX85_17955: 3'-5' exonuclease [K02342; EC 2.7.7.7]
- FKX85_00280: DNA polymerase III subunit gamma\/tau [K02343; EC 2.7.7.7]
- FKX85_04140: single-stranded DNA-binding protein [K03111]
- ssb (FKX85_18210): single-stranded DNA-binding protein [K03111]
- rnhA (FKX85_08840): ribonuclease HI [K03469; EC 3.1.26.4]
- FKX85_11510: ribonuclease HII [K03470; EC 3.1.26.4]

The pathway described above: DNA replication - Echinicola soli
KEGG pathway echi03030
Class: Genetic Information Processing > Replication and repair
